One subsystem of Lactobacillus kisonensis DSM 19906 = JCM 15041 (Tjmoutinho/Lactobacillus), a genome-scale metabolic model of Lentilactobacillus kisonensis DSM 19906 = JCM 15041: 3 reactions and 2 genes.
The model file names no subsystems; reactions are grouped by the subsystem or pathway that their identifiers have in BiGG, VMH, KEGG or MetaCyc, so a group may be only a fragment of its pathway.

1. rxn03921, EC 1.2.1.-
   H2O + NAD + 1-Hydroxy-2-naphthaldehyde ⇌ NADH + 2 H+ + 1-Hydroxy-2-naphthoate  (cytosol)
   Genes: 1423766_._4_._peg_._2198

2. rxn07609, EC 3.7.1.-
   H2O + 2-Hydroxy-6-oxo-6-(2-carboxyphenyl)-hexa-2,4-dienoate ⇌ H+ + Oxopent-4-enoate + Phthalate  (cytosol)
   Genes: 1423766_._4_._peg_._680

3. 2-formylbenzoate:NAD+ oxidoreductase, EC 1.2.1.78
   H2O + NAD + o-Formylbenzoic acid ⇌ NADH + 2 H+ + Phthalate  (cytosol)
   Genes: 1423766_._4_._peg_._2198

Subsystem: Polycyclic aromatic hydrocarbon degradation